Cytoskeleton organisation > microtubular network > microtubule dynamics > cortical microtubule organisation > regulatory protein (CORD)
Carpinus fangiana, MapMan bin assignment (PLAZA 5.0)

Identifier: 20.1.5.4.2
Parent bin: Cytoskeleton organisation > microtubular network > microtubule dynamics > cortical microtubule organisation

Genes assigned to this bin (6):
Cfa003294, Cfa010698, Cfa015199, Cfa009143, Cfa003498, Cfa004632
